RNA polymerase in Pseudorhodoplanes sinuspersici RIPI110

Genome GCF_002119765.1 (Alphaproteobacteria); 7 of 16 orthologous groups present.

- RpoA, DNA-directed RNA polymerase, alpha subunit/40 kD subunit (COG0202): CAK95_RS21385 (WP_086089757.1, 343 aa)
- RpoB, DNA-directed RNA polymerase, beta subunit/140 kD subunit (COG0085): CAK95_RS21220 (WP_086089724.1, 1372 aa)
- RpoC, DNA-directed RNA polymerase, beta' subunit/160 kD subunit (COG0086): CAK95_RS21225 (WP_086089725.1, 1400 aa)
- RpoD, DNA-directed RNA polymerase, sigma subunit (sigma70/sigma32) (COG0568): CAK95_RS13960 (WP_245303758.1, 772 aa), CAK95_RS28090 (WP_086090966.1, 302 aa)
- RpoE, DNA-directed RNA polymerase specialized sigma subunit, sigma24 family (COG1595): CAK95_RS02445 (WP_147413697.1, 254 aa), CAK95_RS04820 (WP_157699545.1, 149 aa), CAK95_RS04845 (WP_086086909.1, 181 aa), CAK95_RS04875 (WP_086086914.1, 246 aa), CAK95_RS05230 (WP_086086974.1, 164 aa), CAK95_RS05440 (WP_086087008.1, 314 aa), CAK95_RS07885 (WP_086087417.1, 168 aa), CAK95_RS11075 (WP_086087970.1, 182 aa), CAK95_RS11080 (WP_086087971.1, 266 aa), CAK95_RS11855 (WP_245303841.1, 186 aa), CAK95_RS15400 (WP_245303862.1, 182 aa), CAK95_RS15875 (WP_086088784.1, 163 aa), CAK95_RS18500 (WP_183044150.1, 181 aa), CAK95_RS18620 (WP_086089271.1, 186 aa), CAK95_RS25990 (WP_086090588.1, 294 aa)
- RpoN, DNA-directed RNA polymerase specialized sigma subunit, sigma54 homolog (COG1508): CAK95_RS05240 (WP_086086976.1, 514 aa)
- RpoZ, DNA-directed RNA polymerase, subunit K/omega (COG1758): CAK95_RS22325 (WP_086089924.1, 128 aa)
Not found in this genome: RpoE (COG3343), RpoEps (COG5503), RpoF (COG1460), FliA (COG1191), RPB5 (COG2012), RPB7 (COG1095), RPB9 (COG1594), RPB11 (COG1761), RPC10 (COG1996)
